Organism: Paracoccus contaminans. Proteins placed by automatic annotation (unreviewed entries).

Member: phosphogluconate dehydratase (EC 4.2.1.12). Genes: edd (B0A89_13740, A0A1W6D077)
  6-phospho-D-gluconate = 2-dehydro-3-deoxy-6-phospho-D-gluconate + H2O [RHEA:17277]

Pathway: Entner-Doudoroff pathway (carbohydrate metabolism) in Paracoccus contaminans.
